EMBL GEMs Leptospira noguchii serovar Panama str CZ214: Purine and Pyrimidine Biosynthesis
Organism: Leptospira noguchii serovar Panama str CZ214
24 reactions and 21 genes.
The model file names no subsystems; reactions are grouped by the subsystem or pathway that their identifiers have in BiGG, VMH, KEGG or MetaCyc, so a group may be only a fragment of its pathway.

reaction | equation | compartment | EC | gene rule | PMID
ADSS: Adenylosuccinate synthase | L-Aspartate + GTP + IMP → N6-(1,2-Dicarboxyethyl)-AMP + GDP + 2 H+ + Phosphate | cytosol | 6.3.4.4 | WP_004438310.1 | -
ADSL1r: Adenylsuccinate lyase | N6-(1,2-Dicarboxyethyl)-AMP ⇌ AMP + Fumarate | cytosol | 4.3.2.2 | WP_002177129.1 | -
ADSL2r: Adenylosuccinate lyase | (S)-2-[5-Amino-1-(5-phospho-D-ribosyl)imidazole-4-carboxamido]succinate ⇌ 5-Amino-1-(5-Phospho-D-ribosyl)imidazole-4-carboxamide + Fumarate | cytosol | 4.3.2.2 | WP_002177129.1 | -
AICART: Phosphoribosylaminoimidazolecarboxamide formyltransferase | 10-Formyltetrahydrofolate + 5-Amino-1-(5-Phospho-D-ribosyl)imidazole-4-carboxamide ⇌ 5-Formamido-1-(5-phospho-D-ribosyl)imidazole-4-carboxamide + 5,6,7,8-Tetrahydrofolate | cytosol | 2.1.2.3 | WP_017213574.1 | -
IMPC: IMP cyclohydrolase | H2O + IMP ⇌ 5-Formamido-1-(5-phospho-D-ribosyl)imidazole-4-carboxamide | cytosol | 3.5.4.10 | WP_017213574.1 | -
GARFT: Phosphoribosylglycinamide formyltransferase | 10-Formyltetrahydrofolate + N1-(5-Phospho-D-ribosyl)glycinamide ⇌ N2-Formyl-N1-(5-phospho-D-ribosyl)glycinamide + H+ + 5,6,7,8-Tetrahydrofolate | cytosol | 2.1.2.2 | WP_002176748.1 or WP_017214992.1 | -
PRFGS: Phosphoribosylformylglycinamidine synthase | ATP + N2-Formyl-N1-(5-phospho-D-ribosyl)glycinamide + L-Glutamine + H2O → ADP + 2-(Formamido)-N1-(5-phospho-D-ribosyl)acetamidine + L-Glutamate + H+ + Phosphate | cytosol | 6.3.5.3 | WP_002180395.1 or WP_020980832.1 | -
AIRC2: Phosphoribosylaminoimidazole carboxylase | 5-amino-1-(5-phospho-D-ribosyl)imidazole + ATP + Bicarbonate → 5-phosphoribosyl-5-carboxyaminoimidazole + ADP + H+ + Phosphate | cytosol | 6.3.4.18 | - | -
AIRC3: Phosphoribosylaminoimidazole carboxylase (mutase rxn) | 5-amino-1-(5-phospho-D-ribosyl)imidazole-4-carboxylate ⇌ 5-phosphoribosyl-5-carboxyaminoimidazole | cytosol | 5.4.99.18 | WP_020981283.1 | -
ASPCT: Aspartate carbamoyltransferase | L-Aspartate + Carbamoyl phosphate → N-Carbamoyl-L-aspartate + H+ + Phosphate | cytosol | 2.1.3.2 | WP_017215526.1 | -
DHORTS: Dihydroorotase | (S)-Dihydroorotate + H2O ⇌ N-Carbamoyl-L-aspartate + H+ | cytosol | 3.5.2.3 | WP_002176837.1 or WP_017215526.1 | -
CTPS2: CTP synthase (glutamine) | ATP + L-Glutamine + H2O + UTP → ADP + CTP + L-Glutamate + 2 H+ + Phosphate | cytosol | 6.3.4.2 | WP_004436381.1 | -
DHORD2: Dihydoorotic acid dehydrogenase (quinone8) | (S)-Dihydroorotate + Ubiquinone-8 → Orotate + Ubiquinol-8 | cytosol | - | WP_002180612.1 | -
ORPT: Orotate phosphoribosyltransferase | Orotidine 5'-phosphate + Diphosphate ⇌ Orotate + 5-Phospho-alpha-D-ribose 1-diphosphate | cytosol | 2.4.2.10 | WP_036057063.1 | -
GLUPRT: Glutamine phosphoribosyldiphosphate amidotransferase | L-Glutamine + H2O + 5-Phospho-alpha-D-ribose 1-diphosphate → L-Glutamate + Diphosphate + 5-Phospho-beta-D-ribosylamine | cytosol | 2.4.2.14 | WP_017213797.1 | -
PRAGSr: Phosphoribosylglycinamide synthase | ATP + Glycine + 5-Phospho-beta-D-ribosylamine ⇌ ADP + N1-(5-Phospho-D-ribosyl)glycinamide + H+ + Phosphate | cytosol | 6.3.4.13 | WP_017213957.1 | -
GART: GAR transformylase-T | ATP + Formate + N1-(5-Phospho-D-ribosyl)glycinamide → ADP + N2-Formyl-N1-(5-phospho-D-ribosyl)glycinamide + H+ + Phosphate | cytosol | 2.1.2.- | WP_017214992.1 | -
DHORD5: Dihydroorotic acid (menaquinone-8) | (S)-Dihydroorotate + Menaquinone 8 → Menaquinol 8 + Orotate | cytosol | - | WP_002180612.1 | -
DHORDi: Dihydoorotic acid dehydrogenase  irreversible | (S)-Dihydroorotate + O2 → Hydrogen peroxide + Orotate | cytosol | 1.3.99.11 | WP_002180612.1 | -
IMPD: IMP dehydrogenase | H2O + IMP + Nicotinamide adenine dinucleotide → H+ + Nicotinamide adenine dinucleotide - reduced + Xanthosine 5'-phosphate | cytosol | 1.1.1.205 | WP_002153584.1 or WP_017214815.1 | -
GMPS: GMP synthase | ATP + Ammonium + Xanthosine 5'-phosphate → AMP + GMP + 2 H+ + Diphosphate | cytosol | 6.3.5.2 | WP_020981198.1 or WP_020981235.1 | -
GMPS2: GMP synthase | ATP + L-Glutamine + H2O + Xanthosine 5'-phosphate → AMP + L-Glutamate + GMP + 2 H+ + Diphosphate | cytosol | 6.3.5.2 | WP_020981198.1 or WP_020981235.1 | -
OMPDC: Orotidine-5'-phosphate decarboxylase | H+ + Orotidine 5'-phosphate → CO2 + UMP | cytosol | 4.1.1.23 | WP_017213457.1 | -
PRASCSi: Phosphoribosylaminoimidazolesuccinocarboxamide synthase | 5-amino-1-(5-phospho-D-ribosyl)imidazole-4-carboxylate + L-Aspartate + ATP → (S)-2-[5-Amino-1-(5-phospho-D-ribosyl)imidazole-4-carboxamido]succinate + ADP + H+ + Phosphate | cytosol | 6.3.2.6 | WP_002180376.1 | -

Genes: WP_002177129.1, WP_004438310.1, WP_017213574.1, WP_020981283.1, WP_017215526.1, WP_004436381.1, WP_002180612.1, WP_002176837.1, WP_002176748.1, WP_017214992.1, WP_017213797.1, WP_020981198.1, WP_020981235.1, WP_002153584.1, WP_017214815.1, WP_017213457.1, WP_036057063.1, WP_017213957.1, WP_002180376.1, WP_002180395.1, WP_020980832.1